36807.3 (emmamglass/ProbioticsAndWomensHealth): Pentose phosphate pathway
Organism: Microbacterium laevaniformans
17 reactions and 28 genes.
The model file names no subsystems; reactions are grouped by the subsystem or pathway that their identifiers have in BiGG, VMH, KEGG or MetaCyc, so a group may be only a fragment of its pathway.
The model names genes by KEGG entries, such as mhos:CXR34_06935. These are probably homologs, not this organism's own genes.

1. Gluconokinase (rxn34226_c), EC 2.7.1.12
   GLCN + ATP <=> 6-Phospho-D-gluconate + ADP + H+  (cytosol)
   Genes: mhos:CXR34_06935 or mhos:CXR34_06940

2. Phosphogluconate Dehydrogenase (Decarboxylating) (rxn38009_c), EC 1.1.1.351, 1.1.1.44
   NADP + 6-Phospho-D-gluconate <=> NADPH + CO2 + D-Ribulose5-phosphate  (cytosol)
   Genes: snu:SPNA45_01674 or mkr:MKOR_00050 or mhos:CXR34_06885

3. 5-phosphoribose isomerase (rxn38284_c), EC 5.3.1.6
   ribose-5-phosphate <=> D-Ribulose5-phosphate  (cytosol)
   Genes: mprt:ET475_09050 or dca:Desca_2643 or mhos:CXR34_09835

4. Erythrose-4-Phosphate Epimerase (rxn28146_c), EC 5.1.3.1
   D-Ribulose5-phosphate <=> D-Xylulose5-phosphate  (cytosol)
   Genes: mhos:CXR34_10975

5. Transketolase (rxn34273_c), EC 2.2.1.1
   D-Xylulose5-phosphate + alpha-D-Ribose 5-phosphate <=> Sedoheptulose7-phosphate + Glyceraldehyde3-phosphate  (cytosol)
   Genes: mip:AXH82_15825 or mhos:CXR34_11440

6. D-Fructose 6-phosphate:D-glyceraldehyde-3-phosphate glycolaldehyde transferase (rxn27536_c), EC 2.2.1.1
   D-Xylulose5-phosphate + D-Erythrose4-phosphate <=> Glyceraldehyde3-phosphate + 6-O-phosphonato-beta-D-fructofuranose  (cytosol)
   Genes: mip:AXH82_15825 or mhos:CXR34_11440

7. Transaldolase (rxn33318_c), EC 2.2.1.2
   Glyceraldehyde3-phosphate + Sedoheptulose7-phosphate <=> D-fructose-6-phosphate + D-Erythrose4-phosphate  (cytosol)
   Genes: mio:AOA12_12870 or mhos:CXR34_11445

8. 2-Deoxy-D-Ribose-5-Phosphate Acetaldehyde-Lyase (D-Glyceraldehyde-3-Phosphate-Forming) (rxn00784_c), EC 4.1.2.4
   deoxyribose-5-phosphate <=> Acetaldehyde + Glyceraldehyde3-phosphate  (cytosol)
   Genes: mhos:CXR34_12795

9. D-Arabino-Hex-3-Ulose-6-Phosphate Isomerase (rxn16622_c), EC 5.3.1.27
   D-arabino-6-Phospho-hex-3-ulose <=> 6-O-phosphonato-beta-D-fructofuranose  (cytosol)
   Genes: mip:AXH82_02215

10. D-Xylulose 5-Phosphate D-Glyceraldehyde-3-Phosphate-Lyase (Adding Phosphate; Acetyl-Phosphate-Forming) (rxn01187_c), EC 4.1.2.22, 4.1.2.9
   Phosphate + D-Xylulose5-phosphate => H2O + Glyceraldehyde3-phosphate + Acetylphosphate  (cytosol)
   Genes: mhos:CXR34_00960

11. 6-Phosphogluconolactonase (rxn19018_c), EC 3.1.1.31
   6-phospho-D-glucono-1-5-lactone + H2O <=> H+ + 6-Phospho-D-gluconate  (cytosol)
   Genes: mhos:CXR34_16790 or mhos:CXR34_11465 or mhos:CXR34_05050 or cej:GC089_08350

12. Phosphoglucomutase (rxn34262_c), EC 5.4.2.2, 5.4.2.7
   Ribose 1-phosphate <=> alpha-D-Ribose 5-phosphate  (cytosol)
   Genes: salx:SALLE_v1c03860 or mhos:CXR34_03100

13. 6-phosphoglucose dehydrogenase (rxn38115_c), EC 1.1.1.49
   NADP + beta-D-Glucose 6-phosphate <=> NADPH + H+ + 6-phospho-D-glucono-1-5-lactone  (cytosol)
   Genes: mhos:CXR34_11455 or mhos:CXR34_12655

14. ATP:(R)-glycerate 2-phosphotransferase (rxn27876_c), EC 2.7.1.-, 2.7.1.165, 2.7.1.31
   ATP + Glycerate <=> ADP + H+ + 2-Phospho-D-glycerate  (cytosol)
   Genes: maur:BOH66_02360

15. Ribokinase (rxn33469_c), EC 2.7.1.15
   D-Ribose + ATP <=> ADP + H+ + ribose-5-phosphate  (cytosol)
   Genes: sera:Ser39006_001455 or mix:AB663_001590

16. 5-phosphoribose pyrophosphorylase (rxn38273_c), EC 2.7.6.1
   ATP + ribose-5-phosphate <=> AMP + H+ + PRPP  (cytosol)
   Genes: mhos:CXR34_06830

17. Deoxyribokinase (rxn01987_c), EC 2.7.1.15
   deoxyribose-5-phosphate + ADP + H+ <=> Thyminose + ATP  (cytosol)
   Genes: sera:Ser39006_001455 or mix:AB663_001590